One subsystem of Path2Models BMID000000141627, a genome-scale metabolic model of Anopheles gambiae str. PEST: 7 reactions and 9 genes.
The model assigns no subsystems; reactions are grouped by the KEGG pathway of their KEGG reaction, so a group may be only a fragment of its pathway. Arrows are two-way because the pipeline did not curate directions.

reaction | equation | compartment | EC | gene rule | PMID
ATP:adenylylsulfate 3'-phosphotransferase | H(+) + 3'-phosphoadenosine-5'-phosphosulfate + ADP ⇌ adenosine 5'-phosphosulfate + ATP | intracellular | 2.7.1.25 | AgaP_AGAP001256 or AgaP_AGAP001396 or AgaP_AGAP004654 or MetaCyc_GDCH_25590_MONOMER | -
ATP:sulfate adenylyltransferase | H(+) + ATP + sulfate ⇌ diphosphate(3-) + adenosine 5'-phosphosulfate | intracellular | 2.7.7.4 | AgaP_AGAP001256 or MetaCyc_GDCH_25591_MONOMER or MetaCyc_GDCH_25589_MONOMER or MetaCyc_GDCH_25590_MONOMER | -
3'-Phospho-5'-adenylyl sulfate 3'-phosphohydrolase | H2O + 3'-phosphoadenosine-5'-phosphosulfate ⇌ adenosine 5'-phosphosulfate + phosphate | intracellular | 3.1.3.7 | AgaP_AGAP001396 or AgaP_AGAP004654 or AgaP_AGAP001256 | -
ADP:sulfate adenylyltransferase | H(+) + sulfate + ADP ⇌ adenosine 5'-phosphosulfate + phosphate | intracellular | 2.7.7.5 | AgaP_AGAP001256 | -
Adenylylsulfate sulfohydrolase | H2O + adenosine 5'-phosphosulfate ⇌ 2 H(+) + AMP + sulfate | intracellular | 3.6.2.1 | AgaP_AGAP001256 | -
Sulfite:oxygen oxidoreductase | H2O + dioxygen + HSO(3)(-) ⇌ H(+) + hydrogen peroxide + sulfate | intracellular | 1.8.3.1 | AgaP_AGAP010877 or MetaCyc_GDCH_23815_MONOMER | -
thiosulfate:cyanide sulfurtranserase | H(+) + hydrogen cyanide + trioxidosulfanidosulfate(1-) ⇌ H(+) + isothiocyanic acid + HSO(3)(-) | intracellular | 2.8.1.1 | MetaCyc_GDCH_26172_MONOMER | -

Genes: AgaP_AGAP001256, MetaCyc_GDCH_25591_MONOMER, MetaCyc_GDCH_25589_MONOMER, MetaCyc_GDCH_25590_MONOMER, AgaP_AGAP001396, AgaP_AGAP004654, AgaP_AGAP010877, MetaCyc_GDCH_23815_MONOMER, MetaCyc_GDCH_26172_MONOMER

Subsystem: Sulfur metabolism